# Cytoskeleton organisation > actin and tubulin folding > Prefoldin co-chaperone complex > component PFD5

Organism: Populus trichocarpa
Source: MapMan bin assignment (PLAZA 5.0)

Genes assigned to this bin (2):
- LOC127903879 (prefoldin subunit 5)
- LOC7457172 (prefoldin subunit 5)

Identifier: 20.3.2.5
Parent bin: Cytoskeleton organisation > actin and tubulin folding > Prefoldin co-chaperone complex
